A KEGG organism pathway
Organism: Odobenus rosmarus divergens (Pacific walrus) (Eukaryotes > Animals > Mammals > Carnivora)
Derived from the reference map by orthology, which does not show that the pathway is active here.

Interactions and regulation (reference wiring, genes placed by orthology)
* 3',5'-Cyclic AMP activates RAPGEF2 and PRKACB/PRKACA.
* RAPGEF2 activates HRAS group (HRAS, KRAS, NRAS, RRAS, RRAS2, MRAS, 101367134 [HRAS]).
* HRAS group activates BRAF, RAF1 and ARAF.
* HRAS group is linked to MAP3K1 (relation type not given).
* ARAF activates MAP2K1 and MAP2K2 by phosphorylation.
* MAP2K2 phosphorylates MAPK1/MAPK3.
* MAPK1/MAPK3 binds LAMTOR3.
* MAPK1/MAPK3 phosphorylates MAPT, STMN1, PLA2G4B group (PLA2G4B, PLA2G4A, PLA2G4F, PLA2G4D, PLA2G4E), MKNK2/MKNK1, RPS6KA3 group (RPS6KA3, RPS6KA1, RPS6KA2, RPS6KA6), ELK1, ELK4 and the complex of MYC + MAX.
* LAMTOR3 binds MAP2K1 and MAP2K2.
* MAP2K1 phosphorylates MAPK1/MAPK3.
* RPS6KA3 group phosphorylates ATF4.
* MKNK2/MKNK1 phosphorylates ATF4.
* RAF1 phosphorylates MAP2K1 and MAP2K2.
* BRAF phosphorylates MAP2K1 and MAP2K2.
* MAP3K1 phosphorylates CHUK/IKBKB/IKBKG, MAP2K4, MAP2K1 and MAP2K2.
* CHUK/IKBKB/IKBKG acts indirectly on NFKB1 group (NFKB1, NFKB2, RELA, RELB).
* MAP2K4 binds MAPK8IP3, CRKL/CRK, FLNA and ARRB2/ARRB1.
* MAP2K4 phosphorylates MAPK10/MAPK8/MAPK9.
* MAPK8IP3 binds MAP3K1.
* MAPK10/MAPK8/MAPK9 binds MAPK8IP3 and CRKL/CRK.
* MAPK10/MAPK8/MAPK9 phosphorylates JUN/FOS, JUND, ELK1 and TP53.
* MAPK10/MAPK8/MAPK9 inhibits NFATC1 and NFATC3 by phosphorylation.
* PRKACB/PRKACA phosphorylates RAP1A/RAP1B.
* RAP1A/RAP1B activates BRAF.
* Diacylglycerol activates PRKCA/PRKCB/PRKCG and PRKACB/PRKACA.
* PRKCA/PRKCB/PRKCG phosphorylates HRAS group and RAF1.
* CACNA1A group (CACNA1A, CACNA1C, CACNA1D, CACNA1E, CACNA1F, CACNA1G, CACNA1H, CACNA1I, CACNA1S, CACNA2D1, CACNA2D2, CACNA2D3, CACNA2D4, CACNB1, CACNB2, CACNB3, CACNB4, CACNG1, CACNG2, CACNG3, CACNG4, CACNG5, CACNG6, CACNG7, CACNG8, 105758129 [CACNA1B]) is linked to RASGRF1/RASGRF2 and RASGRP1 group (RASGRP1, RASGRP2, RASGRP3, RASGRP4) via Calcium cation.
* RASGRP1 group activates HRAS group.
* RASGRF1/RASGRF2 activates HRAS group.
* EGF group (EGF, TGFA, EREG, AREG, FGF1, FGF2, FGF6, FGF16, FGF10, FGF4, FGF8, FGF7, FGF17, FGF18, FGF20, FGF9, FGF22, FGF5, FGF3, FGF19, FGF21, FGF23, NGF, BDNF, NTF3, NTF4, INS, IGF1, IGF2, PDGFA, PDGFB, PDGFD, PDGFC, CSF1, KITLG, FLT3LG, VEGFA, VEGFB, PGF, VEGFD, VEGFC, HGF, ANGPT1, ANGPT2, ANGPT4, EFNA5, EFNA1, EFNA3, EFNA4, EFNA2, GDNF, NRTN, ARTN, PSPN) activates EGFR group (EGFR, ERBB2, ERBB3, FGFR1, FGFR2, FGFR3, FGFR4, NGFR, NTRK1, NTRK2, INSR, IGF1R, PDGFRA, PDGFRB, CSF1R, KIT, FLT3, FLT1, FLT4, KDR, MET, TEK, EPHA2, RET, 101371484 [ERBB4]).
* GNA12 group (GNA12, GNG12, 101368814 [GNG12], 101379027 [GNG12]) activates RASA2.
* RASA2 inhibits HRAS group.
* SOS1/SOS2 binds GRB2.
* SOS1/SOS2 activates HRAS group.
* GRB2 binds EGFR group.
* NF1 inhibits HRAS group.
* RASA1 inhibits HRAS group.
* PTPRR group (PTPRR, PTPN5, PTPN7, DUSP3) inhibits MAPK1/MAPK3 by dephosphorylation.
* DUSP1 group (DUSP1, DUSP4, DUSP7, DUSP2, DUSP5, DUSP8, DUSP16, DUSP6, DUSP9, DUSP10) inhibits MAPK1/MAPK3 by dephosphorylation.
* HSPA8 group (HSPA8, HSPA6, HSPA1L, 101375744 [HSPA1_6_8], 101376406 [HSPA1_6_8]) inhibits MAPK10/MAPK8/MAPK9.
* PPP3CA group (PPP3CA, PPP3CB, PPP3CC, PPP3R2, PPP3R1) dephosphorylates NFATC1 and NFATC3.
* The complex of SRF + ELK4 + ELK1 induces expression of FOS.
* SRF binds ELK1 and ELK4.
* RAC1 group (RAC1, CDC42, RAC2, RAC3, 101366544 [RAC1]) activates MAP3K1 and PAK1/PAK2.
* PAK1/PAK2 phosphorylates MAP3K2/MAP3K3.
* MAP4K4 phosphorylates MAP3K1.
* MAP4K3 phosphorylates MAP3K1.
* MAP3K9/MAP3K10/MAP3K21 phosphorylates MAP2K7.
* MAP2K7 binds MAPK8IP3.
* MAP2K7 phosphorylates MAPK10/MAPK8/MAPK9.
* MAP3K8 phosphorylates MAP3K14, CHUK/IKBKB/IKBKG, MAP2K1 and MAP2K2.
* MAP3K14 acts indirectly on NFKB1 group.
* MAP3K14 phosphorylates CHUK/IKBKB/IKBKG.
* PPM1A inhibits MAP2K3, MAP2K6, MAP2K7 and MAP2K4 by dephosphorylation.
* MAP2K6 phosphorylates MAPK13 group (MAPK13, MAPK14, MAPK11, MAPK12).
* MAPK13 group phosphorylates ATF2, ELK1, TP53, ELK4, DDIT3, MAX, MEF2C, MAPKAPK5/101362132 [MAPKAPK5], MAPKAPK2/MAPKAPK3, RPS6KA5/RPS6KA4 and CDC25B.
* RPS6KA5/RPS6KA4 phosphorylates ATF4.
* MAPKAPK2/MAPKAPK3 phosphorylates HSPB1 and ATF4.
* MAPKAPK5/101362132 [MAPKAPK5] phosphorylates HSPB1.
* MAP2K3 phosphorylates MAPK13 group.
* MAPK8IP1/MAPK8IP2 binds MAPK10/MAPK8/MAPK9, MAP2K7, MAP3K11 and MAP4K1.
* MAP4K1 phosphorylates MAP3K11.
* MAP3K11 binds MAPK8IP3.
* MAP3K11 phosphorylates MAP2K7.
* DUSP4 group (DUSP4, DUSP7, DUSP2, DUSP5, DUSP8, DUSP16, DUSP9, DUSP10) inhibits MAPK10/MAPK8/MAPK9 and MAPK13 group by dephosphorylation.
* MECOM inhibits MAPK10/MAPK8/MAPK9.
* TNF activates TNFRSF1A.
* TNFRSF1A is linked to TRADD (relation type not given).
* TRADD activates TRAF2.
* TRADD indirectly activates CASP3.
* CASP3 activates STK4/STK3, PAK1/PAK2 and MAP3K1.
* TRAF2 activates MAP4K2, MAP3K5, MAP3K1 and TAB1.
* TAB1 activates MAP3K7.
* MAP3K7 phosphorylates MAP3K14, CHUK/IKBKB/IKBKG, MAP2K3, MAP2K6 and NLK.
* MAP3K5 phosphorylates MAP2K3 and MAP2K6.
* IL1A/IL1B activates IL1R1/IL1RAP.
* IL1R1/IL1RAP activates MYD88.
* MYD88 activates IRAK1/IRAK4.
* IRAK1/IRAK4 indirectly activates TRAF6.
* TRAF6 binds TAB1.
* FASLG activates FAS.
* FAS activates DAXX.
* DAXX activates MAP3K5.
* TGFB1/TGFB2/TGFB3 activates TGFBR2/TGFBR1.
* TGFBR2/TGFBR1 activates DAXX.
* Lipopolysaccharide activates CD14.
* CD14 acts indirectly on TAB1.
* MAP3K12/MAP3K13 phosphorylates MAP2K7.
* MAP3K20 phosphorylates MAP2K7.
* MAP3K6 phosphorylates MAP2K3 and MAP2K6.
* AKT2/AKT3/AKT1 inhibits MAP3K5 and MAP2K4 by phosphorylation.
* PTPRR group inhibits MAPK10/MAPK8/MAPK9 and MAPK13 group by dephosphorylation.
* GADD45B/GADD45G/GADD45A activates MAP3K4.
* MAP3K4 activates MAP2K3 and MAP2K6 by phosphorylation.
* TAB2 binds TRAF6.
* TAB2 activates MAP3K7.
* ECSIT binds TRAF6.
* TAOK1/TAOK3/TAOK2 activates MAP2K3 and MAP2K6 by phosphorylation.
* PPM1B inhibits MAP3K7 by dephosphorylation.
* PPP5C inhibits MAP3K5 by dephosphorylation.
* MAP2K5 phosphorylates MAPK7.
* MAPK7 phosphorylates NR4A1.

Genes
* GRB2 (101362094): growth factor receptor-bound protein 2 isoform X1 [K04364]
* 101362132: LOW QUALITY PROTEIN: MAP kinase-activated protein kinase 5-like [K04442; EC 2.7.11.1]
* PLA2G4B (101362322): cytosolic phospholipase A2 beta [K16342; EC 3.1.1.4]
* RPS6KA3 (101362329): ribosomal protein S6 kinase alpha-3 isoform X2 [K04373; EC 2.7.11.1]
* ELK4 (101362376): ETS domain-containing protein Elk-4 [K04376]
* TP53 (101362427): cellular tumor antigen p53 [K04451]
* EFNA5 (101362498): ephrin-A5 [K05462]
* RASGRF1 (101362541): ras-specific guanine nucleotide-releasing factor 1 [K04349]
* MRAS (101362579): ras-related protein M-Ras [K07831]
* MAPK8IP1 (101362732): C-Jun-amino-terminal kinase-interacting protein 1 [K04434]
* TRAF6 (101362953): TNF receptor-associated factor 6 [K03175; EC 2.3.2.27]
* PPP3CA (101363063): serine/threonine-protein phosphatase 2B catalytic subunit alpha isoform isoform X1 [K04348; EC 3.1.3.16]
* RASGRF2 (101363140): ras-specific guanine nucleotide-releasing factor 2 [K12326]
* FGF1 (101363195): fibroblast growth factor 1 isoform X1 [K18496]
* MAP3K14 (101363246): mitogen-activated protein kinase kinase kinase 14 [K04466; EC 2.7.11.25]
* PRKCG (101363254): protein kinase C gamma type isoform X1 [K19663; EC 2.7.11.13]
* PSPN (101363290): persephin [K25416]
* INSR (101363371): insulin receptor isoform X1 [K04527; EC 2.7.10.1]
* VEGFA (101363442): vascular endothelial growth factor A [K05448]
* NRAS (101363525): GTPase NRas [K07828]
* CACNG7 (101363554): voltage-dependent calcium channel gamma-7 subunit [K04872]
* PDGFD (101363701): platelet-derived growth factor D [K05450]
* MAPK8IP3 (101363715): C-Jun-amino-terminal kinase-interacting protein 3 isoform X1 [K04436]
* FGF23 (101363779): fibroblast growth factor 23 [K22428]
* PPP3CB (101363831): serine/threonine-protein phosphatase 2B catalytic subunit beta isoform isoform X2 [K04348; EC 3.1.3.16]
* CACNG6 (101363836): voltage-dependent calcium channel gamma-6 subunit isoform X1 [K04871]
* GADD45B (101363875): growth arrest and DNA damage-inducible protein GADD45 beta [K04402]
* MYD88 (101363951): myeloid differentiation primary response protein MyD88 isoform X1 [K04729]
* STK3 (101364004): serine/threonine-protein kinase 3 isoform X1 [K04412]
* FGF6 (101364070): fibroblast growth factor 6 [K04358]
* CHUK (101364103): inhibitor of nuclear factor kappa-B kinase subunit alpha [K04467; EC 2.7.11.10]
* ERBB2 (101364161): receptor tyrosine-protein kinase erbB-2 isoform X1 [K05083; EC 2.7.10.1]
* CACNA1F (101364481): voltage-dependent L-type calcium channel subunit alpha-1F isoform X1 [K04853]
* ECSIT (101364495): evolutionarily conserved signaling intermediate in Toll pathway, mitochondrial isoform X1 [K04405]
* TGFBR2 (101364575): TGF-beta receptor type-2 [K04388; EC 2.7.11.30]
* TGFB3 (101364584): transforming growth factor beta-3 [K13377]
* CDC42 (101364638): cell division control protein 42 homolog isoform X1 [K04393]
* CACNA1E (101364776): voltage-dependent R-type calcium channel subunit alpha-1E [K04852]
* HSPB1 (101364789): heat shock protein beta-1 [K04455]
* FGFR1 (101364849): fibroblast growth factor receptor 1 [K04362; EC 2.7.10.1]
* NTRK2 (101364921): BDNF/NT-3 growth factors receptor isoform X1 [K04360; EC 2.7.10.1]
* NGFR (101365058): tumor necrosis factor receptor superfamily member 16 [K02583]
* MAP4K1 (101365168): mitogen-activated protein kinase kinase kinase kinase 1 [K04408; EC 2.7.11.1]
* MAP2K1 (101365373): dual specificity mitogen-activated protein kinase kinase 1 isoform X1 [K04368; EC 2.7.12.2]
* MAP3K12 (101365423): mitogen-activated protein kinase kinase kinase 12 isoform X1 [K04423; EC 2.7.11.25]
* CSF1 (101365427): macrophage colony-stimulating factor 1 isoform X1 [K05453]
* CACNA1C (101365624): voltage-dependent L-type calcium channel subunit alpha-1C isoform X1 [K04850]
* MAP3K21 (101365627): mitogen-activated protein kinase kinase kinase MLK4 [K17534; EC 2.7.11.25]
* PAK1 (101365642): serine/threonine-protein kinase PAK 1 [K04409; EC 2.7.11.1]
* MET (101365730): hepatocyte growth factor receptor [K05099; EC 2.7.10.1]
* RASGRP4 (101365772): RAS guanyl-releasing protein 4 [K12363]
* NRTN (101365865): LOW QUALITY PROTEIN: neurturin [K25414]
* MAPK7 (101365927): mitogen-activated protein kinase 7 [K04464; EC 2.7.11.24]
* PTPRR (101366502): receptor-type tyrosine-protein phosphatase R isoform X1 [K04458; EC 3.1.3.48]
* MAP3K1 (101366511): mitogen-activated protein kinase kinase kinase 1 [K04416; EC 2.7.11.25]
* 101366544: LOW QUALITY PROTEIN: ras-related C3 botulinum toxin substrate 1-like [K04392]
* FGF16 (101366655): fibroblast growth factor 16 [K04358]
* FGF10 (101366748): fibroblast growth factor 10 [K04358]
* CDC25B (101366762): M-phase inducer phosphatase 2 isoform X1 [K05866; EC 3.1.3.48]
* FOS (101366773): proto-oncogene c-Fos isoform X1 [K04379]
* LAMTOR3 (101366818): ragulator complex protein LAMTOR3 [K04370]
* RASA2 (101366946): ras GTPase-activating protein 2 isoform X1 [K08053]
* ANGPT2 (101366974): angiopoietin-2 isoform X1 [K05466]
* EREG (101367107): proepiregulin isoform X2 [K09784]
* 101367134: GTPase HRas-like [K02833]
* AREG (101367396): amphiregulin isoform X1 [K09782]
* PRKACB (101367408): cAMP-dependent protein kinase catalytic subunit beta [K04345; EC 2.7.11.11]
* MAPK10 (101367488): mitogen-activated protein kinase 10 isoform X1 [K04440; EC 2.7.11.24]
* TEK (101367636): angiopoietin-1 receptor isoform X1 [K05121; EC 2.7.10.1]
* PPM1A (101367915): protein phosphatase 1A isoform X1 [K04457; EC 3.1.3.16]
* ATF4 (101368122): cyclic AMP-dependent transcription factor ATF-4 [K04374]
* JUN (101368207): transcription factor AP-1 isoform X1 [K04448]
* TNF (101368209): tumor necrosis factor [K03156]
* MAP3K2 (101368270): mitogen-activated protein kinase kinase kinase 2 [K04420; EC 2.7.11.25]
* TRADD (101368290): tumor necrosis factor receptor type 1-associated DEATH domain protein isoform X2 [K03171]
* DUSP10 (101368450): dual specificity protein phosphatase 10 [K20216; EC 3.1.3.16, 3.1.3.48]
* MAP4K2 (101368484): mitogen-activated protein kinase kinase kinase kinase 2 isoform X1 [K04414; EC 2.7.11.1]
* PPP3R2 (101368686): calcineurin subunit B type 2 [K06268]
* 101368814: guanine nucleotide-binding protein G(I)\/G(S)\/G(O) subunit gamma-7-like [K04347]
* PTPN7 (101368865): tyrosine-protein phosphatase non-receptor type 7 [K18019; EC 3.1.3.48]
* MKNK2 (101368987): MAP kinase-interacting serine/threonine-protein kinase 2 isoform X1 [K04372; EC 2.7.11.1]
* CRKL (101369015): crk-like protein [K04438]
* PAK2 (101369067): serine/threonine-protein kinase PAK 2 [K04410; EC 2.7.11.1]
* MYC (101369253): myc proto-oncogene protein [K04377]
* TAB1 (101369401): TGF-beta-activated kinase 1 and MAP3K7-binding protein 1 [K04403]
* FGF2 (101369428): LOW QUALITY PROTEIN: fibroblast growth factor 2 [K18497]
* CACNB1 (101369484): voltage-dependent L-type calcium channel subunit beta-1 isoform X2 [K04862]
* FAS (101369551): tumor necrosis factor receptor superfamily member 6 [K04390]
* CACNA2D3 (101369586): voltage-dependent calcium channel subunit alpha-2/delta-3 [K04860]
* TAB2 (101369627): TGF-beta-activated kinase 1 and MAP3K7-binding protein 2 [K04404]
* CACNG8 (101369649): voltage-dependent calcium channel gamma-8 subunit [K04873]
* RASGRP2 (101369676): RAS guanyl-releasing protein 2 [K12361]
* NTF4 (101369695): neurotrophin-4 [K12457]
* PGF (101369724): placenta growth factor [K16859]
* EFNA1 (101369919): ephrin-A1 isoform X1 [K05462]
* SOS1 (101369947): son of sevenless homolog 1 isoform X1 [K03099]
* MAP3K13 (101370047): mitogen-activated protein kinase kinase kinase 13 isoform X1 [K04422; EC 2.7.11.25]
* PDGFB (101370194): platelet-derived growth factor subunit B isoform X2 [K17386]
* EFNA3 (101370418): ephrin-A3 isoform X1 [K05462]
* MEF2C (101370419): myocyte-specific enhancer factor 2C isoform X1 [K04454]
* KRAS (101370458): GTPase KRas isoform X2 [K07827]
* RRAS2 (101370485): ras-related protein R-Ras2 isoform X1 [K07830]
* TAOK1 (101370505): serine/threonine-protein kinase TAO1 isoform X1 [K04429; EC 2.7.11.1]
* MKNK1 (101370796): MAP kinase-interacting serine/threonine-protein kinase 1 isoform X1 [K04372; EC 2.7.11.1]
* MAP4K3 (101370836): mitogen-activated protein kinase kinase kinase kinase 3 isoform X1 [K04406; EC 2.7.11.1]
* HSPA8 (101370862): heat shock cognate 71 kDa protein isoform X1 [K03283]
* EFNA4 (101370908): ephrin-A4 isoform X2 [K05462]
* DUSP4 (101370923): dual specificity protein phosphatase 4 [K04459; EC 3.1.3.16, 3.1.3.48]
* FGF4 (101370946): fibroblast growth factor 4 [K04358]
* HSPA6 (101371103): LOW QUALITY PROTEIN: heat shock 70 kDa protein 6 [K03283]
* GNA12 (101371250): guanine nucleotide-binding protein subunit alpha-12 isoform X1 [K04346]
* PTPN5 (101371264): tyrosine-protein phosphatase non-receptor type 5 isoform X4 [K18018; EC 3.1.3.48]
* CASP3 (101371336): caspase-3 isoform X2 [K02187; EC 3.4.22.56]
* DUSP7 (101371435): dual specificity protein phosphatase 7 isoform X2 [K04459; EC 3.1.3.16, 3.1.3.48]
* KDR (101371459): vascular endothelial growth factor receptor 2 [K05098; EC 2.7.10.1]
* 101371484: receptor tyrosine-protein kinase erbB-4 [K05085; EC 2.7.10.1]
* NFKB1 (101371488): nuclear factor NF-kappa-B p105 subunit isoform X1 [K02580]
* MAPT (101371518): microtubule-associated protein tau isoform X1 [K04380]
* RASGRP3 (101371588): ras guanyl-releasing protein 3 isoform X1 [K12362]
* ANGPT4 (101371627): angiopoietin-4 [K05467]
* RPS6KA4 (101371636): ribosomal protein S6 kinase alpha-4 isoform X1 [K16510; EC 2.7.11.1]
* CACNG2 (101371776): voltage-dependent calcium channel gamma-2 subunit [K04867]
* TRAF2 (101371938): TNF receptor-associated factor 2 [K03173; EC 2.3.2.27]
* KIT (101372059): mast/stem cell growth factor receptor Kit isoform X7 [K05091; EC 2.7.10.1]
* RET (101372117): proto-oncogene tyrosine-protein kinase receptor Ret [K05126; EC 2.7.10.1]
* RAF1 (101372149): RAF proto-oncogene serine/threonine-protein kinase isoform X2 [K04366; EC 2.7.11.1]
* PDGFRA (101372359): platelet-derived growth factor receptor alpha [K04363; EC 2.7.10.1]
* VEGFD (101372364): vascular endothelial growth factor D [K05449]
* PPP5C (101372386): serine/threonine-protein phosphatase 5 isoform X1 [K04460; EC 3.1.3.16]
* BDNF (101372507): brain-derived neurotrophic factor isoform X1 [K04355]
* RASGRP1 (101372513): RAS guanyl-releasing protein 1 isoform X1 [K04350]
* RASA1 (101372560): ras GTPase-activating protein 1 [K04352]
* CACNA2D2 (101372567): voltage-dependent calcium channel subunit alpha-2/delta-2 isoform X1 [K04859]
* MAPK1 (101372573): mitogen-activated protein kinase 1 isoform X1 [K04371; EC 2.7.11.24]
* CACNA1G (101372746): voltage-dependent T-type calcium channel subunit alpha-1G isoform X1 [K04854]
* HRAS (101372786): GTPase HRas isoform X1 [K02833]
* IL1RAP (101372824): interleukin-1 receptor accessory protein [K04723]
* ARAF (101372839): serine/threonine-protein kinase A-Raf [K08845; EC 2.7.11.1]
* CACNB3 (101372967): voltage-dependent L-type calcium channel subunit beta-3 isoform X1 [K04864]
* JUND (101373268): LOW QUALITY PROTEIN: transcription factor jun-D [K04449]
* TAOK3 (101373319): serine/threonine-protein kinase TAO3 isoform X1 [K04429; EC 2.7.11.1]
* ELK1 (101373422): ETS domain-containing protein Elk-1 [K04375]
* CACNA2D1 (101373490): voltage-dependent calcium channel subunit alpha-2/delta-1 isoform X3 [K04858]
* RAPGEF2 (101373494): rap guanine nucleotide exchange factor 2 isoform X2 [K08018]
* DUSP2 (101373538): dual specificity protein phosphatase 2 [K04459; EC 3.1.3.16, 3.1.3.48]
* FGF8 (101373546): fibroblast growth factor 8 isoform X1 [K04358]
* ANGPT1 (101373650): angiopoietin-1 isoform X1 [K05465]
* HGF (101373766): hepatocyte growth factor isoform X1 [K05460]
* FGF21 (101373782): fibroblast growth factor 21 [K22429]
* ATF2 (101374034): cyclic AMP-dependent transcription factor ATF-2 isoform X1 [K04450]
* RPS6KA1 (101374068): ribosomal protein S6 kinase alpha-1 isoform X3 [K04373; EC 2.7.11.1]
* GNG12 (101374080): guanine nucleotide-binding protein G(I)/G(S)/G(O) subunit gamma-12 [K04347]
* MAPKAPK3 (101374104): MAP kinase-activated protein kinase 3 [K04444; EC 2.7.11.1]
* NTRK1 (101374117): high affinity nerve growth factor receptor isoform X1 [K03176; EC 2.7.10.1]
* RAC3 (101374128): ras-related C3 botulinum toxin substrate 3 [K07861]
* MAPK8 (101374143): mitogen-activated protein kinase 8 isoform X3 [K04440; EC 2.7.11.24]
* EFNA2 (101374175): ephrin-A2 [K05462]
* GADD45G (101374334): growth arrest and DNA damage-inducible protein GADD45 gamma [K04402]
* GADD45A (101374376): growth arrest and DNA damage-inducible protein GADD45 alpha isoform X1 [K04402]
* CACNB4 (101374377): voltage-dependent L-type calcium channel subunit beta-4 isoform X1 [K04865]
* CSF1R (101374504): macrophage colony-stimulating factor 1 receptor [K05090; EC 2.7.10.1]
* MAP3K5 (101374728): mitogen-activated protein kinase kinase kinase 5 [K04426; EC 2.7.11.25]
* AKT2 (101374757): RAC-beta serine/threonine-protein kinase isoform X1 [K04456; EC 2.7.11.1]
* PDGFRB (101374793): platelet-derived growth factor receptor beta isoform X1 [K05089; EC 2.7.10.1]
* PLA2G4A (101374803): cytosolic phospholipase A2 isoform X1 [K16342; EC 3.1.1.4]
* CACNA2D4 (101374807): voltage-dependent calcium channel subunit alpha-2/delta-4 [K04861]
* MAP3K6 (101374941): mitogen-activated protein kinase kinase kinase 6 [K04425; EC 2.7.11.25]
* RPS6KA2 (101375077): ribosomal protein S6 kinase alpha-2 isoform X3 [K04373; EC 2.7.11.1]
* MAP3K3 (101375291): mitogen-activated protein kinase kinase kinase 3 isoform X1 [K04421; EC 2.7.11.25]
* IKBKB (101375346): inhibitor of nuclear factor kappa-B kinase subunit beta isoform X1 [K07209; EC 2.7.11.10]
* CACNA1I (101375448): voltage-dependent T-type calcium channel subunit alpha-1I [K04856]
* NR4A1 (101375462): nuclear receptor subfamily 4 group A member 1 [K04465]
* RAP1A (101375466): ras-related protein Rap-1A [K04353]
* VEGFC (101375487): vascular endothelial growth factor C [K05449]
* 101375744: LOW QUALITY PROTEIN: heat shock cognate 71 kDa protein-like [K03283]
* MAP3K10 (101375908): mitogen-activated protein kinase kinase kinase 10 [K04418; EC 2.7.11.25]
* DUSP9 (101376069): dual specificity protein phosphatase 9 [K18498; EC 3.1.3.16, 3.1.3.48]
* HSPA1L (101376115): heat shock 70 kDa protein 1-like isoform X2 [K03283]
* MAPK9 (101376185): mitogen-activated protein kinase 9 isoform X2 [K04440; EC 2.7.11.24]
* DUSP1 (101376261): dual specificity protein phosphatase 1 [K21278; EC 3.1.3.16, 3.1.3.48]
* 101376406: heat shock 70 kDa protein 1 [K03283]
* MAP2K2 (101376586): dual specificity mitogen-activated protein kinase kinase 2 [K04369; EC 2.7.12.2]
* CD14 (101376703): monocyte differentiation antigen CD14 [K04391]
* MAP3K7 (101376824): mitogen-activated protein kinase kinase kinase 7 isoform X1 [K04427; EC 2.7.11.25]
* MAPK13 (101377143): mitogen-activated protein kinase 13 isoform X1 [K04441; EC 2.7.11.24]
* PLA2G4F (101377203): cytosolic phospholipase A2 zeta [K16342; EC 3.1.1.4]
* MAPK14 (101377430): mitogen-activated protein kinase 14 isoform X1 [K04441; EC 2.7.11.24]
* BRAF (101377465): serine/threonine-protein kinase B-raf [K04365; EC 2.7.11.1]
* PLA2G4D (101377493): cytosolic phospholipase A2 delta [K16342; EC 3.1.1.4]
* VEGFB (101377548): vascular endothelial growth factor B [K16858]
* EGF (101377629): LOW QUALITY PROTEIN: pro-epidermal growth factor [K04357]
* DUSP3 (101377892): dual specificity protein phosphatase 3 [K17614; EC 3.1.3.16, 3.1.3.48]
* DAXX (101377893): death domain-associated protein 6 isoform X1 [K02308]
* FGF7 (101377940): fibroblast growth factor 7 isoform X1 [K04358]
* MAPK8IP2 (101377995): C-Jun-amino-terminal kinase-interacting protein 2 [K04435]
* DUSP6 (101378028): dual specificity protein phosphatase 6 isoform X1 [K21946; EC 3.1.3.16, 3.1.3.48]
* DUSP5 (101378307): dual specificity protein phosphatase 5 [K04459; EC 3.1.3.16, 3.1.3.48]
* CACNA1A (101378448): voltage-dependent P/Q-type calcium channel subunit alpha-1A isoform X1 [K04344]
* ARTN (101378458): LOW QUALITY PROTEIN: artemin [K25415]
* RAC1 (101378519): ras-related C3 botulinum toxin substrate 1 isoform X1 [K04392]
* NF1 (101378635): neurofibromin isoform X1 [K08052]
* MAP2K3 (101378651): dual specificity mitogen-activated protein kinase kinase 3 [K04432; EC 2.7.12.2]
* KITLG (101378811): kit ligand isoform X1 [K05461]
* PDGFC (101378889): platelet-derived growth factor C [K05450]
* NFATC3 (101378978): nuclear factor of activated T-cells, cytoplasmic 3 isoform X1 [K17333]
* 101379027: guanine nucleotide-binding protein G(I)\/G(S)\/G(O) subunit gamma-12 [K04347]
* MAP3K9 (101379119): mitogen-activated protein kinase kinase kinase 9 [K04417; EC 2.7.11.25]
* FGF17 (101379430): fibroblast growth factor 17 isoform X1 [K04358]
* GDNF (101379435): glial cell line-derived neurotrophic factor isoform X1 [K05452]
* FGF18 (101379461): fibroblast growth factor 18 [K04358]
* TGFBR1 (101379465): TGF-beta receptor type-1 isoform X2 [K04674; EC 2.7.11.30]
* MAP3K4 (101379514): mitogen-activated protein kinase kinase kinase 4 isoform X1 [K04428; EC 2.7.11.25]
* FGF20 (101379943): fibroblast growth factor 20 [K04358]
* MAPKAPK2 (101380197): MAP kinase-activated protein kinase 2 isoform X1 [K04443; EC 2.7.11.1]
* MAP4K4 (101380207): mitogen-activated protein kinase kinase kinase kinase 4 isoform X1 [K04407; EC 2.7.11.1]
* RPS6KA5 (101380272): ribosomal protein S6 kinase alpha-5 [K04445; EC 2.7.11.1]
* STMN1 (101380354): stathmin [K04381]
* IRAK4 (101380365): interleukin-1 receptor-associated kinase 4 isoform X1 [K04733; EC 2.7.11.1]
* DUSP8 (101380502): dual specificity protein phosphatase 8 [K04459; EC 3.1.3.16, 3.1.3.48]
* FLNA (101380560): filamin-A [K04437]
* CACNG3 (101380585): voltage-dependent calcium channel gamma-3 subunit [K04868]
* ARRB2 (101380767): beta-arrestin-2 isoform X1 [K04439]
* TGFB2 (101380860): transforming growth factor beta-2 isoform X1 [K13376]
* PRKCB (101380879): protein kinase C beta type isoform X1 [K19662; EC 2.7.11.13]
* DDIT3 (101380889): DNA damage-inducible transcript 3 protein [K04452]
* FGF9 (101381072): fibroblast growth factor 9 [K04358]
* NFKB2 (101381073): nuclear factor NF-kappa-B p100 subunit [K04469]
* RELA (101381225): transcription factor p65 [K04735]
* FGFR4 (101381264): fibroblast growth factor receptor 4 isoform X2 [K05095; EC 2.7.10.1]
* FGFR2 (101381278): fibroblast growth factor receptor 2 isoform X2 [K05093; EC 2.7.10.1]
* MAP3K20 (101381295): mitogen-activated protein kinase kinase kinase MLT isoform X1 [K04424; EC 2.7.11.25]
* FASLG (101381319): tumor necrosis factor ligand superfamily member 6 isoform X1 [K04389]
* FGFR3 (101381434): fibroblast growth factor receptor 3 isoform X1 [K05094; EC 2.7.10.1]
* IL1R1 (101381751): interleukin-1 receptor type 1 [K04386]
* SRF (101381964): serum response factor isoform X1 [K04378]
* NLK (101382029): serine/threonine-protein kinase NLK [K04468; EC 2.7.11.24]
* MAP2K7 (101382078): dual specificity mitogen-activated protein kinase kinase 7 isoform X1 [K04431; EC 2.7.12.2]
* MAP2K6 (101382167): dual specificity mitogen-activated protein kinase kinase 6 [K04433; EC 2.7.12.2]
* IRAK1 (101382179): interleukin-1 receptor-associated kinase 1 isoform X1 [K04730; EC 2.7.11.1]
* FGF22 (101382205): fibroblast growth factor 22 [K04358]
* MAPK3 (101382213): mitogen-activated protein kinase 3 isoform X1 [K04371; EC 2.7.11.24]
* MAPK11 (101382259): mitogen-activated protein kinase 11 isoform X1 [K04441; EC 2.7.11.24]
* MAP3K11 (101382287): mitogen-activated protein kinase kinase kinase 11 isoform X2 [K04419; EC 2.7.11.25]
* AKT3 (101382320): RAC-gamma serine/threonine-protein kinase isoform X1 [K04456; EC 2.7.11.1]
* FGF5 (101382345): fibroblast growth factor 5 isoform X1 [K04358]
* FLT4 (101382368): vascular endothelial growth factor receptor 3 [K05097; EC 2.7.10.1]
* STK4 (101382383): serine/threonine-protein kinase 4 isoform X1 [K04411]
* MAPK12 (101382558): mitogen-activated protein kinase 12 [K04441; EC 2.7.11.24]
* ARRB1 (101382651): beta-arrestin-1 isoform X1 [K04439]
* IL1A (101382716): interleukin-1 alpha isoform X1 [K04383]
* FLT3 (101382975): receptor-type tyrosine-protein kinase FLT3 [K05092; EC 2.7.10.1]
* PRKACA (101383001): cAMP-dependent protein kinase catalytic subunit alpha isoform X1 [K04345; EC 2.7.11.11]
* IL1B (101383005): interleukin-1 beta [K04519]
* AKT1 (101383166): RAC-alpha serine/threonine-protein kinase isoform X1 [K04456; EC 2.7.11.1]
* EPHA2 (101383361): ephrin type-A receptor 2 [K05103; EC 2.7.10.1]
* CACNA1D (101383514): voltage-dependent L-type calcium channel subunit alpha-1D isoform X1 [K04851]
* FLT1 (101383542): vascular endothelial growth factor receptor 1 [K05096; EC 2.7.10.1]
* CACNA1H (101383587): voltage-dependent T-type calcium channel subunit alpha-1H [K04855]
* INS (101383590): insulin [K04526]
* MAPKAPK5 (101383640): MAP kinase-activated protein kinase 5 isoform X2 [K04442; EC 2.7.11.1]
* MAP2K5 (101383722): dual specificity mitogen-activated protein kinase kinase 5 isoform X1 [K04463; EC 2.7.12.2]
* FLT3LG (101383895): fms-related tyrosine kinase 3 ligand [K05454]
* RAP1B (101383971): ras-related protein Rap-1b isoform X1 [K07836]
* IGF2 (101384061): LOW QUALITY PROTEIN: insulin-like growth factor II [K13769]
* CRK (101384062): adapter molecule crk isoform X1 [K04438]
* CACNB2 (101384101): voltage-dependent L-type calcium channel subunit beta-2 isoform X1 [K04863]
* PPM1B (101384232): protein phosphatase 1B isoform X1 [K04461; EC 3.1.3.16]
* MECOM (101384287): MDS1 and EVI1 complex locus protein EVI1 isoform X4 [K04462; EC 2.1.1.367]
* RPS6KA6 (101384669): ribosomal protein S6 kinase alpha-6 [K04373; EC 2.7.11.1]
* TGFA (101384783): protransforming growth factor alpha isoform X1 [K08774]
* RELB (101384789): transcription factor RelB [K09253]
* NGF (101384791): beta-nerve growth factor [K02582]
* IKBKG (101384959): NF-kappa-B essential modulator isoform X2 [K07210]
* PPP3CC (101385000): serine/threonine-protein phosphatase 2B catalytic subunit gamma isoform isoform X2 [K04348; EC 3.1.3.16]
* SOS2 (101385114): son of sevenless homolog 2 isoform X1 [K03099]
* MAX (101385122): protein max isoform X1 [K04453]
* TGFB1 (101385166): transforming growth factor beta-1 [K13375]
* CACNG1 (101385170): voltage-dependent calcium channel gamma-1 subunit [K04866]
* MAP3K8 (101385184): mitogen-activated protein kinase kinase kinase 8 [K04415; EC 2.7.11.25]
* FGF3 (101385349): fibroblast growth factor 3 [K04358]
* NFATC1 (101385449): nuclear factor of activated T-cells, cytoplasmic 1 [K04446]
* CACNG4 (101385471): voltage-dependent calcium channel gamma-4 subunit [K04869]
* FGF19 (101385649): fibroblast growth factor 19 [K22603]
* CACNG5 (101385761): voltage-dependent calcium channel gamma-5 subunit [K04870]
* RAC2 (101385830): ras-related C3 botulinum toxin substrate 2 [K07860]
* ERBB3 (101385903): receptor tyrosine-protein kinase erbB-3 [K05084; EC 2.7.10.1]
* RRAS (101385933): ras-related protein R-Ras [K07829]
* CACNA1S (101385947): voltage-dependent L-type calcium channel subunit alpha-1S [K04857]
* PRKCA (101386060): protein kinase C alpha type [K02677; EC 2.7.11.13]
* PDGFA (101386160): platelet-derived growth factor subunit A isoform X1 [K04359]
* IGF1R (101386211): insulin-like growth factor 1 receptor [K05087; EC 2.7.10.1]
* PPP3R1 (101386271): calcineurin subunit B type 1 isoform X1 [K06268]
* IGF1 (101386334): insulin-like growth factor I isoform X1 [K05459]
* TAOK2 (101386468): serine/threonine-protein kinase TAO2 isoform X1 [K04429; EC 2.7.11.1]
* MAP2K4 (101386473): dual specificity mitogen-activated protein kinase kinase 4 isoform X2 [K04430; EC 2.7.12.2]
* DUSP16 (101386622): dual specificity protein phosphatase 16 [K04459; EC 3.1.3.16, 3.1.3.48]
* PLA2G4E (101386671): cytosolic phospholipase A2 epsilon [K16342; EC 3.1.1.4]
* NTF3 (101386733): neurotrophin-3 [K04356]
* TNFRSF1A (101386839): tumor necrosis factor receptor superfamily member 1A [K03158]
* EGFR (101386858): epidermal growth factor receptor isoform X2 [K04361; EC 2.7.10.1]
* 105758129: voltage-dependent N-type calcium channel subunit alpha-1B-like [K04849]

Compounds on the reference map, across all species
Calcium cation; Diacylglycerol; Lipopolysaccharide; 3',5'-Cyclic AMP; D-myo-Inositol 1,4,5-trisphosphate

The pathway described above: MAPK signaling pathway - Odobenus rosmarus divergens (Pacific walrus)
KEGG pathway oro04010
Class: Environmental Information Processing > Signal transduction

The mitogen-activated protein kinase (MAPK) cascade is a highly conserved module that is involved in various cellular functions, including cell proliferation, differentiation and migration. Mammals express at least four distinctly regulated groups of MAPKs, extracellular signal-related kinases (ERK)-1/2, Jun amino-terminal kinases (JNK1/2/3), p38 proteins (p38alpha/beta/gamma/delta) and ERK5, that are activated by specific MAPKKs: MEK1/2 for ERK1/2, MKK3/6 for the p38, MKK4/7 (JNKK1/2) for the JNKs, and MEK5 for ERK5. Each MAPKK, however, can be activated by more than one MAPKKK, increasing the complexity and diversity of MAPK signalling. Presumably each MAPKKK confers responsiveness to distinct stimuli. For example, activation of ERK1/2 by growth factors depends on the MAPKKK c-Raf, but other MAPKKKs may activate ERK1/2 in response to pro-inflammatory stimuli.

Diseases
* Short-rib thoracic dysplasia (H02157)

Related pathways
* Phosphatidylinositol signaling system; Cell cycle; p53 signaling pathway; Apoptosis; Wnt signaling pathway; TNF signaling pathway
